Chromatin organisation > post-translational histone modification > histone deacetylation > HD1 histone deacetylase family > class-I histone deacetylase activities > histone deacetylase (HDA8)
Triticum aestivum, MapMan bin assignment (PLAZA 5.0)

Identifier: 12.3.2.1.1.3
Parent bin: Chromatin organisation > post-translational histone modification > histone deacetylation > HD1 histone deacetylase family > class-I histone deacetylase activities

Genes assigned to this bin (20):
LOC123045390, LOC123053230, LOC123057774, LOC123082164, LOC123094583, LOC123099675, LOC123107401, LOC123125147, LOC123127307, LOC123134933, LOC123136940, LOC123136961, LOC123144362, LOC123148078, LOC123156061, LOC123169305, LOC123182168, LOC123189139, LOC543173, LOC780688
